EMBL GEMs Marivita hallyeonensis DSM 29431: Transport, Outer Membrane Porin
Organism: Marivita hallyeonensis DSM 29431
78 reactions and 6 genes.
The model file names no subsystems; reactions are grouped by the subsystem or pathway that their identifiers have in BiGG, VMH, KEGG or MetaCyc, so a group may be only a fragment of its pathway.

1. 23cAMP transport via diffusion (extracellular to periplasm)
   2',3'-Cyclic AMP [extracellular space] <-> 2',3'-Cyclic AMP [periplasm]

2. 23cCMP transport via diffusion (extracellular to periplasm)
   2',3'-Cyclic CMP [extracellular space] <-> 2',3'-Cyclic CMP [periplasm]

3. 23cGMP transport via diffusion (extracellular to periplasm)
   2',3'-Cyclic GMP [extracellular space] <-> 2',3'-Cyclic GMP [periplasm]

4. 23cUMP transport via diffusion (extracellular to periplasm)
   2',3'-Cyclic UMP [extracellular space] <-> 2',3'-Cyclic UMP [periplasm]

5. 3 hydroxyphenylacetic acid transport via diffusion extracellular to periplasm
   3 Hydroxyphenylacetic acid [extracellular space] <-> 3 Hydroxyphenylacetic acid [periplasm]
   Genes: WP_072778254.1

6. Acetate transport via diffusion (extracellular to periplasm)
   Acetate [extracellular space] <-> Acetate [periplasm]
   Genes: WP_072777653.1 or WP_072779597.1

7. Adenine transport via diffusion (extracellular to periplasm)
   Adenine [extracellular space] <-> Adenine [periplasm]

8. Agmatine transport via diffusion (extracellular to periplasm)
   Agmatine [extracellular space] <-> Agmatine [periplasm]

9. GlcNAc-anhMurNAc transport via diffusion (extracellular to periplasm)
   N-Acetyl-D-glucosamine(anhydrous)N-Acetylmuramic acid [extracellular space] <-> N-Acetyl-D-glucosamine(anhydrous)N-Acetylmuramic acid [periplasm]

10. L-aspartate transport via diffusion (extracellular to periplasm)
   L-Aspartate [extracellular space] <-> L-Aspartate [periplasm]

11. Butanesulfonate transport via diffusion (extracellular to periplasm)
   Butanesulfonate [extracellular space] <-> Butanesulfonate [periplasm]
   Genes: WP_072777653.1 or WP_072779597.1

12. Butyrate transport via diffusion (extracellular to periplasm)
   Butyrate (n-C4:0) [extracellular space] <-> Butyrate (n-C4:0) [periplasm]
   Genes: WP_072777653.1 or WP_072779597.1

13. Calcium (Ca+2) transport via diffusion (extracellular to periplasm), EC 3.6.3.8
   Calcium [extracellular space] <-> Calcium [periplasm]
   Genes: WP_072777653.1 or WP_072779597.1

14. Choline transport via diffusion (extracellular to periplasm)
   Choline [extracellular space] <-> Choline [periplasm]

15. Chloride (Cl-1) transport via diffusion (extracellular to periplasm)
   Chloride [extracellular space] <-> Chloride [periplasm]
   Genes: WP_072777653.1 or WP_072779597.1

16. CO2 transport via diffusion (extracellular to periplasm)
   CO2 [extracellular space] <-> CO2 [periplasm]
   Genes: WP_072777653.1 or WP_072779597.1

17. Cobalt (Co+2) transport via diffusion (extracellular to periplasm)
   Co2+ [extracellular space] <-> Co2+ [periplasm]
   Genes: WP_072777653.1 or WP_072779597.1

18. Copper (Cu+2) transport via diffusion (extracellular to periplasm)
   Cu2+ [extracellular space] <-> Cu2+ [periplasm]
   Genes: WP_072777653.1 or WP_072779597.1

19. Copper (Cu+1) transport via diffusion (extracellular to periplasm)
   Cu+ [extracellular space] <-> Cu+ [periplasm]
   Genes: WP_072777653.1 or WP_072779597.1

20. L-cysteine transport via diffusion (extracellular to periplasm)
   L-Cysteine [extracellular space] <-> L-Cysteine [periplasm]

21. Cytidine transport via diffusion (extracellular to periplasm)
   Cytidine [extracellular space] <-> Cytidine [periplasm]

22. D-Alanine transport via diffusion (extracellular to periplasm)
   D-Alanine [extracellular space] <-> D-Alanine [periplasm]

23. D-arabinose transport via diffusion (extracellular to periplasm)
   D Arabinose [extracellular space] <-> D Arabinose [periplasm]
   Genes: WP_072778254.1

24. Decanoate transport via diffusion (extracellular to periplasm)
   Decanoate (n-C10:0) [extracellular space] <-> Decanoate (n-C10:0) [periplasm]

25. Ethanesulfonate transport via diffusion (extracellular to periplasm)
   Ethanesulfonate [extracellular space] <-> Ethanesulfonate [periplasm]
   Genes: WP_072777653.1 or WP_072779597.1

26. Ethanol transport via diffusion (extracellular to periplasm)
   Ethanol [extracellular space] <-> Ethanol [periplasm]
   Genes: WP_072777653.1 or WP_072779597.1

27. Iron (II) transport via diffusion (extracellular to periplasm)
   Fe2+ [extracellular space] <-> Fe2+ [periplasm]
   Genes: WP_072777653.1 or WP_072779597.1

28. Iron (III) transport via diffusion (extracellular to periplasm)
   Fe3+ [extracellular space] <-> Fe3+ [periplasm]
   Genes: WP_072777653.1 or WP_072779597.1

29. Formamide transport via diffusion extracellular to periplasm
   Formamide [extracellular space] <-> Formamide [periplasm]

30. Formate transport via diffusion (extracellular to periplasm)
   Formate [extracellular space] <-> Formate [periplasm]
   Genes: WP_072777653.1 or WP_072779597.1

31. Glycero-3-phosphoethanolamine transport via diffusion (extracellular to periplasm)
   Sn-Glycero-3-phosphoethanolamine [extracellular space] <-> Sn-Glycero-3-phosphoethanolamine [periplasm]

32. D-galacturonate transport via diffusion (extracellular to periplasm)
   D-Galacturonate [extracellular space] <-> D-Galacturonate [periplasm]
   Genes: WP_072777653.1 or WP_072779597.1

33. Glucose transport via diffusion (extracellular to periplasm)
   D-Glucose [extracellular space] <-> D-Glucose [periplasm]

34. D-glucuronat transport via diffusion (extracellular to periplasm)
   D-Glucuronate [extracellular space] <-> D-Glucuronate [periplasm]
   Genes: WP_072777653.1 or WP_072779597.1

35. Glycine betaine transport via diffusion (extracellular to periplasm)
   Glycine betaine [extracellular space] <-> Glycine betaine [periplasm]

36. Glycerol transport via diffusion (extracellular to periplasm)
   Glycerol [extracellular space] <-> Glycerol [periplasm]
   Genes: WP_072777653.1 or WP_072779597.1

37. Glycine transport via diffusion (extracellular to periplasm)
   Glycine [extracellular space] <-> Glycine [periplasm]

38. Glutathione transport via diffusion (extracellular to periplasm)
   Reduced glutathione [extracellular space] <-> Reduced glutathione [periplasm]

39. H2O transport via diffusion (extracellular to periplasm)
   H2O [extracellular space] <-> H2O [periplasm]
   Genes: WP_072776248.1 or WP_072776596.1 or WP_072777653.1 or WP_072779597.1 or WP_084066323.1 (can also be spontaneous)

40. H2s transport via diffusion (extracellular to periplasm)
   Hydrogen sulfide [extracellular space] <-> Hydrogen sulfide [periplasm]

41. Hydrogen transport via diffusion (extracellular to periplasm)
   H2 [extracellular space] <-> H2 [periplasm]
   Genes: WP_072777653.1 or WP_072779597.1

42. Proton transport via diffusion (extracellular to periplasm)
   H+ [extracellular space] <-> H+ [periplasm]
   Genes: WP_072777653.1 or WP_072779597.1

43. Hypoxanthine transport via diffusion (extracellular to periplasm)
   Hypoxanthine [extracellular space] <-> Hypoxanthine [periplasm]
   Genes: WP_072777653.1 or WP_072779597.1

44. L-isoleucine transport via diffusion (extracellular to periplasm)
   L-Isoleucine [extracellular space] <-> L-Isoleucine [periplasm]
   Genes: WP_072777653.1 or WP_072779597.1

45. Isethionate transport via diffusion (extracellular to periplasm)
   Isethionic acid [extracellular space] <-> Isethionic acid [periplasm]
   Genes: WP_072777653.1 or WP_072779597.1

46. Potassium transport via diffusion (extracellular to periplasm)
   Potassium [extracellular space] <-> Potassium [periplasm]
   Genes: WP_072777653.1 or WP_072779597.1

47. L-leucine transport via diffusion (extracellular to periplasm)
   L-Leucine [extracellular space] <-> L-Leucine [periplasm]
   Genes: WP_072777653.1 or WP_072779597.1

48. L-lysine transport via diffusion (extracellular to periplasm)
   L-Lysine [extracellular space] <-> L-Lysine [periplasm]
   Genes: WP_072777653.1 or WP_072779597.1

49. L-Lyxose transport via diffusion (extracellular to periplasm)
   L-Lyxose [extracellular space] <-> L-Lyxose [periplasm]

50. Methanol transport via diffusion (extracellular to periplasm)
   Methanol [extracellular space] <-> Methanol [periplasm]
   Genes: WP_072777653.1 or WP_072779597.1

51. L-methionine transport via diffusion (extracellular to periplasm)
   L-Methionine [extracellular space] <-> L-Methionine [periplasm]

52. Magnesium (Mg+2) transport via diffusion (extracellular to periplasm)
   Magnesium [extracellular space] <-> Magnesium [periplasm]
   Genes: WP_072777653.1 or WP_072779597.1

53. Manganese (Mn+2) transport via diffusion (extracellular to periplasm)
   Mn2+ [extracellular space] <-> Mn2+ [periplasm]
   Genes: WP_072777653.1 or WP_072779597.1

54. Molybdate transport via diffusion (extracellular to periplasm)
   Molybdate [extracellular space] <-> Molybdate [periplasm]
   Genes: WP_072777653.1 or WP_072779597.1

55. Methanesulfonate transport via diffusion (extracellular to periplasm)
   Methanesulfonate [extracellular space] <-> Methanesulfonate [periplasm]
   Genes: WP_072777653.1 or WP_072779597.1

56. Sodium transport via diffusion (extracellular to periplasm)
   Sodium [extracellular space] <-> Sodium [periplasm]
   Genes: WP_072777653.1 or WP_072779597.1

57. Ammonia transport via diffusion (extracellular to periplasm)
   Ammonium [extracellular space] <-> Ammonium [periplasm]
   Genes: WP_072777653.1 or WP_072779597.1 (can also be spontaneous)

58. Nickel transport via diffusion (extracellular to periplasm)
   Nickel [extracellular space] <-> Nickel [periplasm]
   Genes: WP_072777653.1 or WP_072779597.1

59. Nitrite transport via diffusion (extracellular to periplasm)
   Nitrite [extracellular space] <-> Nitrite [periplasm]
   Genes: WP_072777653.1 or WP_072779597.1

60. Nitrate transport via diffusion (extracellular to periplasm)
   Nitrate [extracellular space] <-> Nitrate [periplasm]
   Genes: WP_072777653.1 or WP_072779597.1

61. Octanoate transport via diffusion (extracellular to periplasm)
   Octanoate (n-C8:0) [extracellular space] <-> Octanoate (n-C8:0) [periplasm]

62. Phosphate transport via diffusion (extracellular to periplasm)
   Phosphate [extracellular space] <-> Phosphate [periplasm]
   Genes: WP_072777653.1 or WP_072779597.1

63. Propionate transport via diffusion
   Propionate (n-C3:0) [extracellular space] <-> Propionate (n-C3:0) [periplasm]
   Genes: WP_072777653.1 or WP_072779597.1

64. L-Prolinylglycine transport via diffusion (extracellular to periplasm)
   L-Prolinylglycine [extracellular space] <-> L-Prolinylglycine [periplasm]

65. L-proline transport via diffusion (extracellular to periplasm)
   L-Proline [extracellular space] <-> L-Proline [periplasm]

66. Pyruvate transport via diffusion (extracellular to periplasm)
   Pyruvate [extracellular space] <-> Pyruvate [periplasm]
   Genes: WP_072777653.1 or WP_072779597.1

67. Ribose transport via diffusion (extracellular to periplasm)
   D-Ribose [extracellular space] <-> D-Ribose [periplasm]

68. L-serine transport via diffusion (extracellular to periplasm)
   L-Serine [extracellular space] <-> L-Serine [periplasm]

69. Sulfite transport via diffusion (extracellular to periplasm)
   Sulfite [extracellular space] <-> Sulfite [periplasm]
   Genes: WP_072777653.1 or WP_072779597.1

70. Sulfate transport via diffusion (extracellular to periplasm)
   Sulfate [extracellular space] <-> Sulfate [periplasm]
   Genes: WP_072777653.1 or WP_072779597.1

71. Sucrose transport transport via diffusion (extracellular to periplasm)
   Sucrose [extracellular space] <-> Sucrose [periplasm]

72. Sulfoaceate transport via diffusion (extracellular to periplasm)
   Sulfoacetate [extracellular space] <-> Sulfoacetate [periplasm]
   Genes: WP_072777653.1 or WP_072779597.1

73. Taurine transport via diffusion (extracellular to periplasm)
   Taurine [extracellular space] <-> Taurine [periplasm]
   Genes: WP_072777653.1 or WP_072779597.1

74. Thiosulfate transport via diffusion (extracellular to periplasm)
   Thiosulfate [extracellular space] <-> Thiosulfate [periplasm]
   Genes: WP_072777653.1 or WP_072779597.1

75. Urea transport via diffusion (extracellular to periplasm)
   Urea [extracellular space] <-> Urea [periplasm]

76. L-valine transport via diffusion (extracellular to periplasm)
   L-Valine [extracellular space] <-> L-Valine [periplasm]
   Genes: WP_072777653.1 or WP_072779597.1

77. Xanthine transport via diffusion (extracellular to periplasm)
   Xanthine [extracellular space] <-> Xanthine [periplasm]

78. Zinc (Zn+2) transport via diffusion (extracellular to periplasm)
   Zinc [extracellular space] <-> Zinc [periplasm]
   Genes: WP_072777653.1 or WP_072779597.1

Genes: WP_072778254.1, WP_072777653.1, WP_072779597.1, WP_072776248.1, WP_072776596.1, WP_084066323.1